Multi-process regulation > circadian clock system > morning element regulation
Triticum aestivum, MapMan bin assignment (PLAZA 5.0)

Identifier: 27.1.5
Parent bin: Multi-process regulation > circadian clock system
Child terms with annotated genes: Multi-process regulation > circadian clock system > morning element regulation > activation factor (TCP20) (3); Multi-process regulation > circadian clock system > morning element regulation > repression factor (CHE) (3); Multi-process regulation > circadian clock system > morning element regulation > repression factor (TZP) (3)

Multi-process regulation > circadian clock system > morning element regulation > activation factor (TCP20) (3):
LOC123063147, LOC123072055, LOC123080340

Multi-process regulation > circadian clock system > morning element regulation > repression factor (CHE) (3):
LOC123130709, LOC123141558, TraesCS6A03G1030300

Multi-process regulation > circadian clock system > morning element regulation > repression factor (TZP) (3):
LOC123062215, LOC123070957, LOC123079344
